AMP biosynthesis via salvage pathway in Lunatimonas lonarensis

Class: Purine metabolism. Proteins placed by automatic annotation (unreviewed entries).

Sub-pathway: AMP from ADP
Step 1 of 1: adenylate kinase (EC 2.7.4.3). Genes: adk (ADIS_1675, R7ZUB9)
  AMP + ATP = 2 ADP [RHEA:12973]
